A KEGG organism pathway
Organism: Lichenihabitans sp. PAMC28606 (Prokaryotes > Bacteria > Alphaproteobacteria > Lichenihabitans)
Genes are placed on KEGG's reference pathway by orthology. The organism may not use every step.

[Reaction sequence 1]
(1) Propanoyl-CoA => (S)-Methylmalonyl-CoA. ATP + Propanoyl-CoA + HCO3- <=> ADP + Orthophosphate + (S)-Methylmalonyl-CoA (R01859, EC 6.4.1.3). Catalysed by propionyl-CoA carboxylase alpha subunit: LGH83_12140; propionyl-CoA carboxylase beta subunit: LGH83_12170.
(2) (S)-Methylmalonyl-CoA <=> (R)-Methylmalonyl-CoA. (R)-Methylmalonyl-CoA <=> (S)-Methylmalonyl-CoA (R02765, EC 5.1.99.1). Catalysed by methylmalonyl-CoA/ethylmalonyl-CoA epimerase: mce (LGH83_09620).
(3) (R)-Methylmalonyl-CoA <=> Succinyl-CoA (R00833, EC 5.4.99.2). Catalysed by methylmalonyl-CoA mutase: scpA (LGH83_16605), LGH83_16610.

[Further reactions]
  L-Leucine <=> 4-Methyl-2-oxopentanoate. L-Leucine + 2-Oxoglutarate <=> 4-Methyl-2-oxopentanoate + L-Glutamate (R01090, EC 2.6.1.42). Catalysed by branched-chain amino acid aminotransferase: LGH83_14540, LGH83_15760.
  Enzyme N6-(dihydrolipoyl)lysine => Enzyme N6-(lipoyl)lysine. Enzyme N6-(dihydrolipoyl)lysine + NAD+ <=> Enzyme N6-(lipoyl)lysine + NADH + H+ (R07618, EC 1.8.1.4). Catalysed by dihydrolipoyl dehydrogenase: lpdA (LGH83_09670), lpdA (LGH83_03725).
  3-Methylbutanoyl-CoA => 3-Methylcrotonyl-CoA. 3-Methylbutanoyl-CoA + FAD <=> 3-Methylcrotonyl-CoA + FADH2 (R04095, EC 1.3.8.7). Catalysed by acyl-CoA dehydrogenase: LGH83_16495.
  (S)-2-Methylbutanoyl-CoA => 2-Methylbut-2-enoyl-CoA. (S)-2-Methylbutanoyl-CoA + Acceptor <=> 2-Methylbut-2-enoyl-CoA + Reduced acceptor (R03172, EC 1.3.8.7). Catalysed by acyl-CoA dehydrogenase: LGH83_16495.
  2-Methylbut-2-enoyl-CoA => (2S,3S)-3-Hydroxy-2-methylbutanoyl-CoA. (2S,3S)-3-Hydroxy-2-methylbutanoyl-CoA <=> 2-Methylbut-2-enoyl-CoA + H2O (R04204, EC 4.2.1.17). Catalysed by 3-hydroxyacyl-CoA dehydrogenase / enoyl-CoA hydratase / 3-hydroxybutyryl-CoA epimerase: LGH83_07015.
  (2S,3S)-3-Hydroxy-2-methylbutanoyl-CoA <=> 2-Methylacetoacetyl-CoA. (2S,3S)-3-Hydroxy-2-methylbutanoyl-CoA + NAD+ <=> 2-Methylacetoacetyl-CoA + NADH + H+ (R04203, EC 1.1.1.35). Catalysed by 3-hydroxyacyl-CoA dehydrogenase / enoyl-CoA hydratase / 3-hydroxybutyryl-CoA epimerase: LGH83_07015.
  Acetyl-CoA <=> Acetoacetyl-CoA. 2 Acetyl-CoA <=> CoA + Acetoacetyl-CoA (R00238, EC 2.3.1.9). Catalysed by acetyl-CoA C-acetyltransferase: LGH83_07010, LGH83_12365.
  2-Methylpropanoyl-CoA => 2-Methylprop-2-enoyl-CoA. 2-Methylpropanoyl-CoA + Acceptor <=> 2-Methylprop-2-enoyl-CoA + Reduced acceptor (R02661, EC 1.3.8.7). Catalysed by acyl-CoA dehydrogenase: LGH83_16495.
  2-Methylprop-2-enoyl-CoA => (S)-3-Hydroxyisobutyryl-CoA. 2-Methylprop-2-enoyl-CoA + H2O <=> (S)-3-Hydroxyisobutyryl-CoA (R04224, EC 4.2.1.17). Catalysed by 3-hydroxyacyl-CoA dehydrogenase / enoyl-CoA hydratase / 3-hydroxybutyryl-CoA epimerase: LGH83_07015.
  (S)-3-Hydroxyisobutyrate <=> (S)-Methylmalonate semialdehyde. (S)-3-Hydroxyisobutyrate + NAD+ <=> (S)-Methylmalonate semialdehyde + NADH + H+ (R05066, EC 1.1.1.31). Catalysed by 3-hydroxyisobutyrate dehydrogenase: LGH83_04895.
  (S)-Methylmalonate semialdehyde => Methylmalonate. (S)-Methylmalonate semialdehyde + NAD+ + H2O <=> Methylmalonate + NADH + H+ (R03869, EC 1.2.1.3). Catalysed by aldehyde dehydrogenase (NAD+): LGH83_11810, LGH83_14420.
  3-Methylcrotonyl-CoA <=> 3-Hydroxyisovaleryl-CoA. 3-Hydroxyisovaleryl-CoA <=> 3-Methylcrotonyl-CoA + H2O (R04137, EC 4.2.1.17). Catalysed by 3-hydroxyacyl-CoA dehydrogenase / enoyl-CoA hydratase / 3-hydroxybutyryl-CoA epimerase: LGH83_07015.
  Acetoacetate <=> Acetoacetyl-CoA. Succinyl-CoA + Acetoacetate <=> Succinate + Acetoacetyl-CoA (R00410, EC 2.8.3.5). Catalysed by 3-oxoacid CoA-transferase subunit A: LGH83_18055; 3-oxoacid CoA-transferase subunit B: LGH83_18060.
  L-Valine <=> 3-Methyl-2-oxobutanoic acid. L-Valine + 2-Oxoglutarate <=> 3-Methyl-2-oxobutanoic acid + L-Glutamate (R01214, EC 2.6.1.42). Catalysed by branched-chain amino acid aminotransferase: LGH83_14540, LGH83_15760.
  2-Methyl-3-oxopropanoate => Propanoyl-CoA. 2-Methyl-3-oxopropanoate + CoA + NAD+ <=> Propanoyl-CoA + CO2 + NADH + H+ (R00922, EC 1.2.1.27). Catalysed by malonate-semialdehyde dehydrogenase (acetylating) / methylmalonate-semialdehyde dehydrogenase: LGH83_17675.
  L-Isoleucine <=> (S)-3-Methyl-2-oxopentanoic acid. L-Isoleucine + 2-Oxoglutarate <=> (S)-3-Methyl-2-oxopentanoic acid + L-Glutamate (R02199, EC 2.6.1.42). Catalysed by branched-chain amino acid aminotransferase: LGH83_14540, LGH83_15760.
  L-3-Aminoisobutanoate <=> (S)-Methylmalonate semialdehyde. L-Alanine + (S)-Methylmalonate semialdehyde <=> Pyruvate + L-3-Aminoisobutanoate (R04187, EC 2.6.1.18). Catalysed by beta-alanine--pyruvate transaminase: LGH83_14400.

The pathway described above: Valine, leucine and isoleucine degradation - Lichenihabitans sp. PAMC28606
KEGG pathway liz00280
Class: Metabolism > Amino acid metabolism

[Modules complete in this genome]
  Propanoyl-CoA metabolism, propanoyl-CoA => succinyl-CoA (M00741)
